Regulon: Vang03g09360 targets
Species: Vigna angularis
Database: PlantRegMap
Method: promoter scan with the factor's binding motif, no further support

Genes with the motif in their promoter (387):
Vang0002ss00420, Vang0002ss01130, Vang0010ss00140, Vang0010ss00500, Vang0010ss00840, Vang0010ss00970, Vang0010ss02020, Vang0010ss02780, Vang0013ss00170, Vang0013ss00340, Vang0017s00700, Vang0017s01090, Vang0021ss00030, Vang0021ss02730, Vang0022ss00630, Vang0022ss02980, Vang0022ss03170, Vang0022ss04140, Vang0026ss00560, Vang0029ss00010, Vang0029ss00430, Vang0029ss00690, Vang0030ss00270, Vang0032ss00620, Vang0032ss01580,
Vang0033ss00850, Vang0038s00210, Vang0039ss01110, Vang0041ss00170, Vang0041ss00180, Vang0041ss00650, Vang0045ss01750, Vang0057s00570, Vang0057s00670, Vang0057ss00860, Vang0057ss01630, Vang0057ss01650, Vang0058ss00180, Vang0058ss00780, Vang0062ss00300, Vang0062ss00610, Vang0063ss00530, Vang0063ss00980, Vang0069ss00590, Vang0069ss01720, Vang0070s00040, Vang0070s00240, Vang0070s00770, Vang0071ss00030, Vang0071ss00370,
Vang0071ss00440, Vang0071ss00600, Vang0071ss01100, Vang0082s00110, Vang0082s00340, Vang0082s00570, Vang0084s00010, Vang0084s00280, Vang0087s00320, Vang0103s00330, Vang0103s00350, Vang0121s00250, Vang0121s00750, Vang0126s00320, Vang0134s00160, Vang0134s00170, Vang0145s00080, Vang0145s00360, Vang0145s00690, Vang0156s00200, Vang0159s00160, Vang0159s00620, Vang0164s00240, Vang0172s00080, Vang0172s00440,
Vang0172s00650, Vang0172s00680, Vang0172s00700, Vang0176s00130, Vang0182s00100, Vang0182s00460, Vang0183s00130, Vang0189s00210, Vang0190s00310, Vang0198s00140, Vang01g00370, Vang01g01240, Vang01g01850, Vang01g02110, Vang01g02380, Vang01g03460, Vang01g03980, Vang01g04530, Vang01g04910, Vang01g05580, Vang01g05820, Vang01g08580, Vang01g09320, Vang01g09600, Vang01g10890,
Vang01g10980, Vang01g11820, Vang01g12010, Vang01g14290, Vang01g15500, Vang01g16420, Vang01g17070, Vang01g17790, Vang01g17980, Vang01g18700, Vang01g18870, Vang01g19240, Vang01g19260, Vang0203s00040, Vang0204s00090, Vang0206s00050, Vang0216s00050, Vang0216s00310, Vang0217s00320, Vang0229s00250, Vang0229s00320, Vang0236s00120, Vang0250s00010, Vang0250s00120, Vang0273s00020,
Vang0273s00070, Vang0276s00120, Vang0278s00030, Vang0286s00160, Vang0291s00120, Vang0293s00100, Vang02g00170, Vang02g01410, Vang02g03710, Vang02g04740, Vang02g06540, Vang02g06580, Vang02g07500, Vang02g07740, Vang02g07970, Vang02g08890, Vang02g09200, Vang02g10000, Vang02g11610, Vang02g11760, Vang02g12690, Vang02g13560, Vang02g13640, Vang02g13950, Vang02g14360,
Vang0309s00280, Vang0318s00120, Vang0322s00020, Vang0323s00130, Vang0335s00020, Vang0335s00190, Vang0336s00170, Vang0347s00030, Vang0361s00110, Vang0392s00040, Vang0392s00060, Vang03g00580, Vang03g01070, Vang03g02290, Vang03g03320, Vang03g03770, Vang03g04180, Vang03g04370, Vang03g05730, Vang03g05940, Vang03g07090, Vang03g08160, Vang03g09230, Vang03g11220, Vang03g11340,
Vang03g12520, Vang03g14990, Vang03g17730, Vang0407s00060, Vang0408s00020, Vang0408s00150, Vang0410s00080, Vang0438s00030, Vang0454s00040, Vang0490s00120, Vang04g00910, Vang04g00990, Vang04g02570, Vang04g02640, Vang04g03760, Vang04g03810, Vang04g04430, Vang04g05010, Vang04g05130, Vang04g06620, Vang04g06740, Vang04g07560, Vang04g08460, Vang04g09390, Vang04g09410,
Vang04g10610, Vang04g10740, Vang04g10770, Vang04g12300, Vang04g13700, Vang04g14100, Vang04g14360, Vang04g14680, Vang04g15850, Vang04g16290, Vang04g16410, Vang04g16430, Vang04g16840, Vang04g17160, Vang04g17230, Vang04g17290, Vang04g17540, Vang04g17670, Vang0548s00050, Vang0549s00040, Vang0549s00050, Vang0570s00010, Vang05g02120, Vang05g02370, Vang05g02640,
Vang05g03320, Vang05g04390, Vang05g05000, Vang05g05270, Vang05g05680, Vang05g06710, Vang0635s00010, Vang0654s00010, Vang0669s00040, Vang06g00550, Vang06g00880, Vang06g01740, Vang06g01900, Vang06g02050, Vang06g02420, Vang06g02570, Vang06g04340, Vang06g05190, Vang06g05290, Vang06g05480, Vang06g05640, Vang06g07310, Vang06g07800, Vang06g07840, Vang06g08410,
Vang06g08990, Vang06g09710, Vang06g10060, Vang06g11350, Vang06g11400, Vang06g11510, Vang06g12420, Vang06g13020, Vang06g13200, Vang06g13880, Vang06g14330, Vang06g14420, Vang06g15070, Vang06g16450, Vang06g16770, Vang06g17870, Vang06g18710, Vang06g19040, Vang06g19270, Vang06g20670, Vang06g21250, Vang06g21770, Vang06g23070, Vang06g23380, Vang06g24620,
Vang06g24790, Vang06g26090, Vang0734s00010, Vang0746s00040, Vang0767s00020, Vang0786s00080, Vang0798s00010, Vang07g00410, Vang07g01690, Vang07g02810, Vang07g06380, Vang07g06460, Vang07g06610, Vang07g06650, Vang07g06820, Vang07g06970, Vang07g07660, Vang07g08250, Vang07g08550, Vang0827s00040, Vang0893s00050, Vang0895s00020, Vang0897s00040, Vang08g00380, Vang08g00880,
Vang08g00910, Vang08g00920, Vang08g00980, Vang08g01860, Vang08g02380, Vang08g03560, Vang08g04960, Vang08g05020, Vang08g05330, Vang08g05690, Vang08g05770, Vang0966s00040, Vang0996s00010, Vang09g00270, Vang09g02300, Vang09g02430, Vang09g03720, Vang09g04450, Vang09g06510, Vang09g06910, Vang09g07840, Vang09g08010, Vang09g08540, Vang09g08740, Vang09g08830,
Vang1020s00020, Vang1034s00020, Vang1053s00020, Vang1072s00010, Vang10g00630, Vang10g01200, Vang10g01850, Vang10g01900, Vang10g02760, Vang10g02920, Vang10g03240, Vang10g03960, Vang10g04030, Vang10g04320, Vang10g04450, Vang10g05550, Vang1155s00010, Vang1155s00030, Vang1181s00010, Vang11g00680, Vang11g00750, Vang11g01060, Vang11g01650, Vang11g01760, Vang11g01770,
Vang11g02020, Vang11g02370, Vang11g03100, Vang11g03240, Vang11g03870, Vang11g04940, Vang11g04970, Vang11g05980, Vang11g06120, Vang11g06990, Vang11g07010, Vang11g08000, Vang11g08090, Vang11g11660, Vang11g11770, Vang11g12290, Vang11g12730, Vang11g12970, Vang11g13790, Vang11g14560, Vang11g15880, Vang11g15950, Vang11g16020, Vang11g16170, Vang11g16990,
Vang11g18460, Vang11g18490, Vang11g18690, Vang11g18880, Vang1524s00020, Vang1524s00030, Vang1879s00010, Vang1897s00010, Vang1905s00010, Vang1927s00010, Vang2039s00010, Vang3113s00010
